Solute transport > carrier-mediated transport > DMT superfamily > NST-TPT group > nucleotide sugar transporter (CSTLP)
Durio zibethinus, MapMan bin assignment (PLAZA 5.0)

Identifier: 24.2.1.1.7
Parent bin: Solute transport > carrier-mediated transport > DMT superfamily > NST-TPT group

Genes assigned to this bin (2):
- Duzib132G1111
- Duzib248G0955
